Target: Atrip
Organism: Rattus norvegicus (translated from human by orthology)
Identifier: D4A4M3

Regulation collected from pathway and interaction resources:
1. Atr activates Atrip [BioGRID, DIP, HINT, HPRD, HPRD-phos, IntAct, LMPID, PhosphoSite, SIGNOR, Wang, iPTMnet, phosphoELM; PMID 18344416, 20861269, 17686975, 19889979, 20616048, 11721054, 14724280, 15451423, 15758953, 23144622, 29271416, 33961781]
2. A0A8I6A5Y4 activates Atrip [BioGRID, HINT, SPIKE, Wang; PMID 12791985, 16407120, 15743907, 18936170, 21859891, 22258451, 23723247, 24491171, 26854234, 37668474, 17339343]
3. Cdk2 activates Atrip [PhosphoSite, REACH, SIGNOR, Wang, iPTMnet, phosphoELM; PMID 17638878, 20195506]
4. Topbp1 activates Atrip [SIGNOR, SPIKE, Wang; PMID 20068082, 18769153]
5. A6KFI3 activates Atrip [SPIKE; PMID 18285803]
6. Nek1 activates Atrip [SIGNOR; PMID 28426283]
7. Rpa2 (Replication protein A 32 kDa subunit) activates Atrip [SIGNOR, Wang; PMID 20068082]
8. Signalling regulators without a cited paper, each activates Atrip: Ccna2 [Wang]
9. Signalling regulators without a cited paper, each inhibits Atrip: Ywhaz [Wang]
10. A0A0G2JSI8 regulates transcription of Atrip [HTRIdb; PMID 20610535]
11. A6HC66 induces transcription of Atrip [Pavlidis2021; PMID 23454212]
12. Phosphorylation at Ser224 by Cdk2 [KEA, PhosphoSite, REACH, SIGNOR, phosphoELM; PMID 17638878, 20195506]
13. Binding partners, no direction known: Cinp [DIP, HINT, IntAct, Lit-BM-17; PMID 19889979, 25416956]; E9PTS7 [BioGRID, Wang; PMID 15798197]; Ephb2 [KEGG]; Mapk1 [KEGG]; Pgr [KEGG]